Sulfur metabolism in Natrinema sp. (strain J7-2)
Subsystem of Path2Models BMID000000142791, a genome-scale metabolic model of Natrinema sp. (strain J7-2). It holds 3 reactions and 4 genes.
The model assigns no subsystems; reactions are grouped by the KEGG pathway of their KEGG reaction, so a group may be only a fragment of its pathway. Arrows are two-way because the pipeline did not curate directions.

1. O3-acetyl-L-serine:hydrogen-sulfide 2-amino-2-carboxyethyltransferase, EC 2.5.1.47, 2.5.1.49, 2.5.1.65, 4.2.99.8
   acetate + L-cysteine zwitterion ⇌ O-acetyl-L-serine zwitterion + hydrogen sulfide  (intracellular)
   Genes: NJ7G_3435 or NJ7G_3600

2. acetyl-CoA:L-serine O-acetyltransferase, EC 2.3.1.30
   CoA + O-acetyl-L-serine zwitterion ⇌ acetyl-CoA(4-) + L-serine  (intracellular)
   Genes: NJ7G_0429

3. adenosine 3',5'-bisphosphate,sulfite:oxidized-thioredoxin oxidoreductase (3'-phosphoadenosine-5'-phosphosulfate -forming), EC 1.8.4.8
   H(+) + thioredoxin disulfide + adenosine 3',5'-bisphosphate + HSO(3)(-) ⇌ thioredoxin + 3'-phosphoadenosine-5'-phosphosulfate  (intracellular)
   Genes: NJ7G_0903